Cellular respiration > oxidative phosphorylation > cytochrome c reductase complex
Oryza sativa ssp. japonica, MapMan bin assignment (PLAZA 5.0)

Identifier: 2.4.3
Parent bin: Cellular respiration > oxidative phosphorylation
Child terms with annotated genes: Cellular respiration > oxidative phosphorylation > cytochrome c reductase complex > component cytochrome c1 (2); Cellular respiration > oxidative phosphorylation > cytochrome c reductase complex > peptidase component MPP heterodimer (5); Cellular respiration > oxidative phosphorylation > cytochrome c reductase complex > Rieske iron-sulphur component UCR1 (2); Cellular respiration > oxidative phosphorylation > cytochrome c reductase complex > component QCR6 (2); Cellular respiration > oxidative phosphorylation > cytochrome c reductase complex > component QCR7 (3); Cellular respiration > oxidative phosphorylation > cytochrome c reductase complex > component QCR8 (2); Cellular respiration > oxidative phosphorylation > cytochrome c reductase complex > component QCR9 (1); Cellular respiration > oxidative phosphorylation > cytochrome c reductase complex > component QCR10 (1)

Cellular respiration > oxidative phosphorylation > cytochrome c reductase complex > component cytochrome c1 (2):
- LOC4326795 (cytochrome c1-2, heme protein, mitochondrial)
- LOC4338350 (cytochrome c1-2, heme protein, mitochondrial)

Cellular respiration > oxidative phosphorylation > cytochrome c reductase complex > peptidase component MPP heterodimer (5):
LOC4324473, LOC4327198, LOC4327300, LOC4332040, LOC4339368

Cellular respiration > oxidative phosphorylation > cytochrome c reductase complex > Rieske iron-sulphur component UCR1 (2):
- LOC4329497 (cytochrome b-c1 complex subunit Rieske, mitochondrial)
- LOC4335710 (cytochrome b-c1 complex subunit Rieske, mitochondrial)

Cellular respiration > oxidative phosphorylation > cytochrome c reductase complex > component QCR6 (2):
- LOC112937910 (cytochrome b-c1 complex subunit 6)
- LOC4349859 (cytochrome b-c1 complex subunit 6-1, mitochondrial)

Cellular respiration > oxidative phosphorylation > cytochrome c reductase complex > component QCR7 (3):
LOC107275250, LOC4334506, LOC4345059

Cellular respiration > oxidative phosphorylation > cytochrome c reductase complex > component QCR8 (2):
LOC4340284, LOC9268052

Cellular respiration > oxidative phosphorylation > cytochrome c reductase complex > component QCR9 (1):
- LOC4338723 (cytochrome b-c1 complex subunit 9, mitochondrial)

Cellular respiration > oxidative phosphorylation > cytochrome c reductase complex > component QCR10 (1):
LOC112939645
